Pentose and glucuronate interconversion in Phyllobacterium phragmitis

Class: Carbohydrate metabolism. Proteins placed by automatic annotation (unreviewed entries).

Member: mannonate dehydratase (EC 4.2.1.8). Genes: uxuA (C5748_14410, A0A2S9IR39)
  D-mannonate = 2-dehydro-3-deoxy-D-gluconate + H2O [RHEA:20097]
Member: glucuronate isomerase (EC 5.3.1.12). Genes: uxaC (C5748_04635, A0A2S9IW25)
  aldehydo-D-galacturonate = keto-D-tagaturonate [RHEA:27702]
  D-glucuronate = D-fructuronate [RHEA:13049]
